EMBL GEMs Marinibacterium profundimaris 22II1 22F33, a genome-scale metabolic model of Marinibacterium profundimaris 22II1 22F33: subsystems with one or two reactions
The model file names no subsystems; reactions are grouped by the subsystem or pathway that their identifiers have in BiGG, VMH, KEGG or MetaCyc, so a group may be only a fragment of its pathway.

Benzoate degradation
1. 3-oxoadipyl-CoA thiolase (3OXCOAT), EC 2.3.1.174
   Coenzyme A + 3-Oxoadipyl-CoA => Acetyl-CoA + Succinyl-CoA  (cytosol)
   Genes: WP_088650065.1 or WP_088652627.1 or WP_088652858.1

Carbohydrate Metabolism
1. Acetolactate decarboxylase (ACLDC), EC 4.1.1.5
   (S)-2-Acetolactate + H+ => CO2 + R Acetoin  (cytosol)

Vitamins & Cofactor Biosynthesis
1. [acyl-carrier-protein] phosphodiesterase (ACPpds), EC 3.1.4.14
   Acyl carrier protein + H2O => Apoprotein + H+ + Pantetheine 4'-phosphate  (cytosol)
   Genes: WP_088652064.1

Nucleotides
1. Adenylate kinase (d form) (ADKd)
   DAMP + DATP <=> 2 DADP  (cytosol)
   Genes: WP_088649398.1 or WP_088650266.1
2. Sulfate adenylyltransferase (SADT), EC 2.7.7.4
   ATP + H+ + Sulfate => Adenosine 5'-phosphosulfate + Diphosphate  (cytosol)
   Genes: WP_088652695.1

Coenzymes and prosthetic groups
1. 4 amino 5 hydroxymethyl 2 methylpyrimidine synthetase (AHMMPS_1)
   5-amino-1-(5-phospho-D-ribosyl)imidazole + H2O => 4-Amino-5-hydroxymethyl-2-methylpyrimidine + Glycolaldehyde + 0.5 O2 + Phosphate  (cytosol)
   Genes: WP_088647787.1

Purine metabolism (De novo)
1. Phosphoribosylaminoimidazole carboxylase  ATP dependent (AIRC1)
   5-amino-1-(5-phospho-D-ribosyl)imidazole + ATP + CO2 + H2O => 5-amino-1-(5-phospho-D-ribosyl)imidazole-4-carboxylate + ADP + 2 H+ + Phosphate  (cytosol)
   Genes: WP_088652689.1 and WP_088652690.1

IMP Biosynthesis
1. Phosphoribosylaminoimidazole carboxylase (AIRCr), EC 4.1.1.21
   5-amino-1-(5-phospho-D-ribosyl)imidazole + CO2 <=> 5-amino-1-(5-phospho-D-ribosyl)imidazole-4-carboxylate + H+  (cytosol)
   Genes: WP_088652689.1 and WP_088652690.1

Amino Acid Metabolism
1. L-alanine dehydrogenase (ALAD_L), EC 1.4.1.1
   L-Alanine + H2O + Nicotinamide adenine dinucleotide => H+ + Nicotinamide adenine dinucleotide - reduced + Ammonium + Pyruvate  (cytosol)
   Genes: WP_088649258.1
2. Ornithine transacetylase (ORNTAC), EC 2.3.1.35
   N2-Acetyl-L-ornithine + L-Glutamate <=> N-Acetyl-L-glutamate + Ornithine  (cytosol)
   Genes: WP_088648439.1 or WP_088648918.1

Stickland Reaction
1. D-alanine transaminase (ALATA_D), EC 2.6.1.21
   2-Oxoglutarate + D-Alanine <=> D-Glutamate + Pyruvate  (cytosol)
   Genes: WP_088650140.1

Redox Metabolism
1. Aldehyde dehydrogenase  formaldehyde  NAD (ALDD1), EC 1.2.1.46
   Formaldehyde + H2O + Nicotinamide adenine dinucleotide => Formate + 2 H+ + Nicotinamide adenine dinucleotide - reduced  (cytosol)
   Genes: WP_088650157.1 or WP_088651700.1

Ubiquinone Biosynthesis
1. S-adenosylmethione:2-demthylmenaquinone methyltransferase (menaquinone 8) (AMMQT8)
   2-Demethylmenaquinone 8 + S-Adenosyl-L-methionine + H+ => S-Adenosyl-L-homocysteine + Menaquinol 8  (cytosol)
   Genes: WP_088652602.1

Glycine, serine and threonine metabolism
1. Betaine-aldehyde dehydrogenase (BETALDHx), EC 1.2.1.8
   Betaine aldehyde + H2O + Nicotinamide adenine dinucleotide => Glycine betaine + 2 H+ + Nicotinamide adenine dinucleotide - reduced  (cytosol)
   Genes: WP_088651452.1 or WP_088652855.1
2. Glycine-cleavage complex (GCCa), EC 1.4.4.2
   Glycine + H+ + Lipoylprotein => CO2 + S Aminomethyldihydrolipoylprotein  (cytosol)
   Genes: WP_088651248.1

Alternate Carbon and Nitrogen source, Amines and Polyamines Metabolism
1. Betaine-aldehyde dehydrogenase (BETALDHy), EC 1.2.1.8
   Betaine aldehyde + H2O + Nicotinamide adenine dinucleotide phosphate => Glycine betaine + 2 H+ + Nicotinamide adenine dinucleotide phosphate - reduced  (cytosol)
   Genes: WP_088651452.1 or WP_088652855.1
2. CHOLINE-SULFATASE-RXN (CHOLSH), EC 3.1.6.6
   H2O + Choline sulfate => Choline + H+ + Sulfate  (cytosol)
   Genes: WP_088650694.1

Aromatic Compounds Degradation, Toluene Pathway
1. Catechol 2 3 dioxygenase (CAT23DOX), EC 1.13.11.2
   O2 + Catechol => 2-Hydroxymuconate semialdehyde  (cytosol)
   Genes: WP_088650613.1
2. 2 hydroxymuconic semi aldehyde (HMSH), EC 3.7.1.9
   H2O + 2-Hydroxymuconate semialdehyde => Formate + 2 H+ + 2-Oxopent-4-enoate  (cytosol)
   Genes: WP_088649213.1

Other function
1. Choline dehydrogenase  FAD dependent (CHOLD2), EC 1.1.99.1
   Choline + Flavin adenine dinucleotide oxidized => Betaine aldehyde + Flavin adenine dinucleotide reduced  (cytosol)
   Genes: WP_088649581.1

Folate biosynthesis
1. Dihydroneopterin aldolase (DHNPA_1)
   Dihydroneopterin => Glycolaldehyde + 2 Amino 4 hydroxy 6 hydroxymethyl 7 8 dihydropteridine  (cytosol)
2. Dihydropteroate synthase (DHPS)
   4-Aminobenzoate + 2 Amino 4 hydroxy 6 hydroxymethyl 7 8 dihydropteridine => Dihydropteroate + H2O  (cytosol)
   Genes: WP_088650939.1

Riboflavin metabolism
1. GTP cyclohydrolase II (GTPCII)
   GTP + 3 H2O => Formate + 2 H+ + Diphosphate + 2 5 Diamino 6 hydroxy 4 5 phosphoribosylamino pyrimidine  (cytosol)
   Genes: WP_088649881.1 or WP_088650326.1 or WP_088651650.1
2. Diaminohydroxyphosphoribosylaminopyrimidine deaminase (DHPPDA)
   H+ + H2O + 2 5 Diamino 6 hydroxy 4 5 phosphoribosylamino pyrimidine => 5-Amino-6-(5'-phosphoribosylamino)uracil + Ammonium  (cytosol)
   Genes: WP_088652329.1

Fatty Acid Metabolism
1. FAS200
   3 H+ + Malonyl-CoA + 2 Nicotinamide adenine dinucleotide phosphate - reduced + Octadecanoate (n-C18:0) => CO2 + Coenzyme A + H2O + 2 Nicotinamide adenine dinucleotide phosphate + Arachidic acid  (cytosol)

Fructose and mannose metabolism
1. D Fructose 1 phosphate D glyceraldehyde 3 phosphate lyase (FBA2), EC 4.1.2.13
   D-Fructose 1-phosphate <=> Dihydroxyacetone phosphate + D-Glyceraldehyde  (cytosol)
2. D sorbitol dehydrogenase  D fructose producing (SBTD_D2), EC 1.1.1.15
   Nicotinamide adenine dinucleotide + D-Sorbitol => D-Fructose + H+ + Nicotinamide adenine dinucleotide - reduced  (cytosol)
   Genes: WP_088652014.1 or WP_088652020.1

Methane metabolism
1. Formate dehydrogenase (FDH), EC 1.2.1.2
   Formate + Nicotinamide adenine dinucleotide => CO2 + Nicotinamide adenine dinucleotide - reduced  (cytosol)
   Genes: (WP_088648759.1 and WP_088650437.1) or (WP_088649251.1 and WP_088650437.1) or (WP_088651216.1 and WP_088651218.1 and WP_088651219.1 and WP_088651220.1)

Wood Ljungadhl Pathway
1. Formate Dehydrogenase(Ferredoxin dependent) (FDH7)
   CO2 + H+ + Ferredoxin (reduced form 4:2) => Formate + Ferredoxin (oxidized form 4:2)  (cytosol)
   Genes: WP_088648759.1

Energy Metabolism
1. Quinon:iron(III) oxidoreductase (FERIRDe)
   2 Fe3+ [extracellular space] + Ubiquinol [cytosol] => 2 Fe2+ [extracellular space] + 2 H+ [extracellular space] + Ubiquinone [cytosol]
2. NADH dehydrogenase (NADHDH)
   3 H+ [cytosol] + Nicotinamide adenine dinucleotide - reduced [cytosol] + Ubiquinone [cytosol] => Nicotinamide adenine dinucleotide [cytosol] + 2 H+ [extracellular space] + Ubiquinol [cytosol]
   Genes: WP_088648758.1

Membrane bioenergetics
1. FMN reductase  NADPH dependent (FMNRy)
   FMN + H+ + Nicotinamide adenine dinucleotide phosphate - reduced => Nicotinamide adenine dinucleotide phosphate + Flavin mononucleotide reduced  (cytosol)

Putative Transporters
1. D-galactarte transport via proton symport, reversible (GALCTt2r)
   D-Galactarate [extracellular space] + H+ [extracellular space] <=> D-Galactarate [cytosol] + H+ [cytosol]

One carbon pool by folate
1. Glycine cleavage complex (GCCb), EC 2.1.2.10
   5,6,7,8-Tetrahydrofolate + S Aminomethyldihydrolipoylprotein => 5,10-Methylenetetrahydrofolate + Ammonium + Dihydrolipolprotein  (cytosol)
   Genes: WP_088649584.1 or WP_088649586.1

Glyoxylate Metabolism
1. Glycolate dehydrogenase (NAD) (GLYCLTDx), EC 1.1.1.79
   Glyoxylate + H+ + Nicotinamide adenine dinucleotide - reduced => Glycolate + Nicotinamide adenine dinucleotide  (cytosol)
   Genes: WP_088647786.1 or WP_088650643.1 or WP_088651888.1
2. Glycolate dehydrogenase (NADP) (GLYCLTDy), EC 1.1.1.79
   Glyoxylate + H+ + Nicotinamide adenine dinucleotide phosphate - reduced => Glycolate + Nicotinamide adenine dinucleotide phosphate  (cytosol)
   Genes: WP_088650643.1 or WP_088651888.1

Purine metabolism
1. Gnnuc (GNNUC), EC 3.2.2.8
   Guanosine + H2O => Guanine + D-Ribose  (cytosol)
   Genes: WP_088648442.1

Glutathione metabolism
1. Glutathione peridoxase (GTHPi), EC 1.11.1.9
   2 Reduced glutathione + Hydrogen peroxide => Oxidized glutathione + 2 H2O  (cytosol)
   Genes: WP_088648858.1
2. 5-Oxoproline amidohydrolase (ATP-hydrolysing) (ir) (OPAH), EC 3.5.2.9
   ATP + 2 H2O + 5-Oxoproline => ADP + L-Glutamate + H+ + Phosphate  (cytosol)
   Genes: WP_088649292.1

Terpenoid backbone biosynthesis
1. Hydroxymethylglutaryl-CoA lyase (HMGL), EC 4.1.3.4
   Hydroxymethylglutaryl CoA => Acetoacetate + Acetyl-CoA  (cytosol)
   Genes: WP_088648583.1

Fatty acid elongation
1. B-ketoacyl synthetase (palmitate, n-C16:0) (KAS8), EC 2.3.1.85
   Acetyl-CoA + 20 H+ + 7 Malonyl-CoA + 14 Nicotinamide adenine dinucleotide phosphate - reduced => 7 CO2 + 8 Coenzyme A + 6 H2O + Hexadecanoate (n-C16:0) + 14 Nicotinamide adenine dinucleotide phosphate  (cytosol)
   Genes: WP_088647931.1 and WP_088648461.1

Channel-type facilitator
1. Potassium transport out via proton antiport (Kt3r)
   Potassium [cytosol] + H+ [extracellular space] => H+ [cytosol] + Potassium [extracellular space]
   Genes: WP_088648354.1 or WP_088648355.1 or WP_088648356.1 or WP_088648358.1 or WP_088648359.1

Laminarine Metabolism
1. Laminarinase (extracellular) (LMNe)
   14 H2O + Laminarin (n=30 repeat units, beta -1,3 glc) => 15 Laminaribiose  (extracellular space)
   Genes: WP_088650505.1

Starch and sucrose metabolism
1. Alpha glucosidase (MALT), EC 3.2.1.20
   H2O + Maltose => 2 D-Glucose  (cytosol)
   Genes: WP_088650605.1 or WP_088652571.1
2. Alpha,alpha-trehalase (TREHe), EC 3.2.1.28
   H2O + Trehalose => 2 D-Glucose  (extracellular space)
   Genes: WP_088651608.1

Inositol phosphate metabolism
1. Myo Inositol 1 phosphate synthase (MI1PS), EC 5.5.1.4
   D-Glucose 6-phosphate => 1D-myo-Inositol 1-phosphate  (cytosol)
   Genes: WP_088648885.1 or WP_088652073.1

1 2 Propanediol Catabolism
1. Methylmalonate-semialdehyde dehydrogenase (propanol) (MMSAD2), EC 1.2.1.87
   Coenzyme A + Nicotinamide adenine dinucleotide + Propanal <=> H+ + Nicotinamide adenine dinucleotide - reduced + Propanoyl-CoA  (cytosol)
   Genes: WP_088649487.1

Inositol Metabolism
1. Methylmalonate-semialdehyde dehydrogenase (malonic semialdehyde) (MMSAD3), EC 1.2.1.27
   Coenzyme A + Malonate semialdehyde + Nicotinamide adenine dinucleotide => Acetyl-CoA + CO2 + Nicotinamide adenine dinucleotide - reduced  (cytosol)
   Genes: WP_088649487.1

Mannitol Metabolism
1. Mannitol dehydrogenase (fructose) (MNLDH2), EC 1.1.1.67
   Nicotinamide adenine dinucleotide + D-Mannitol => D-Fructose + H+ + Nicotinamide adenine dinucleotide - reduced  (cytosol)
   Genes: WP_088650570.1
2. Mannitol dehydrogenase (MNLDHr), EC 1.1.1.255
   Nicotinamide adenine dinucleotide + D-Mannitol <=> H+ + D-Mannose + Nicotinamide adenine dinucleotide - reduced  (cytosol)
   Genes: WP_088650570.1

Other
1. Ammomnium proton dissociation (NH3c)
   H+ + Ammonia <=> Ammonium  (cytosol)
   Genes: none (spontaneous)

Biomass and maintenance functions
1. Nucleoside-triphosphatase (ATP) (NTP1), EC 3.6.4.9
   ATP + H2O => ADP + H+ + Phosphate  (cytosol)
   Genes: WP_088648912.1 or WP_088651836.1
2. ATP maintenance requirement (ATPM), EC 3.6.1.15, 3.6.1.3, 3.6.1.5
   ATP + H2O => ADP + H+ + Phosphate  (cytosol)
   Genes: none (spontaneous)

Gluconeogenesis
1. Pyruvate dehydrogenase (lipoamide) (PDHa), EC 1.2.4.1
   H+ + Pyruvate + Lipoamide => CO2 + S-Acetyldihydrolipoamide  (cytosol)
   Genes: WP_088648106.1
2. Pyruvate dehydrogenase (dihydrolipoamide) reversible (PDHbr), EC 2.3.1.12
   Coenzyme A + S-Acetyldihydrolipoamide <=> Acetyl-CoA + Dihydrolipoamide  (cytosol)

Respiration
1. Polyphosphate kinase (PPK2r)
   ATP + Diphosphate => ADP + Inorganic triphosphate  (cytosol)
   Genes: WP_088648014.1 or WP_088650712.1
2. Polyphosphate kinase (PPKr)
   ATP + Phosphate => ADP + Diphosphate  (cytosol)
   Genes: WP_088648014.1

Vitamin B6 metabolism
1. Pyridoxine oxidase (PYDXNO), EC 1.4.3.5
   O2 + Pyridoxine => Hydrogen peroxide + Pyridoxal  (cytosol)
   Genes: WP_088649437.1

Pyridoxine Metabolism
1. Pyridoxal oxidase (PYDXO), EC 1.4.3.5
   2 Hydrogen peroxide + Pyridoxamine => 2 H2O + Ammonium + 0.5 O2 + Pyridoxal  (cytosol)
   Genes: WP_088649437.1

PEP-dependent transporter
1. D-sorbitol transport via PEP:Pyr PTS (SBTpts)
   Phosphoenolpyruvate [cytosol] + D-Sorbitol [extracellular space] => Pyruvate [cytosol] + D-Sorbitol 6-phosphate [cytosol]

Secondary transporters
1. D sorbitol transport in via proton symport (SBTt2)
   H+ [extracellular space] + D-Sorbitol [extracellular space] => H+ [cytosol] + D-Sorbitol [cytosol]

Glycogen and sucrose metabolism
1. Sucrose phosphate synthase (SPS), EC 2.4.1.14
   D-Fructose 6-phosphate + UDPglucose => H+ + Sucrose 6-phosphate + UDP  (cytosol)
   Genes: WP_088651155.1

Alanine, aspartate and glutamate metabolism
1. Serine-pyruvate aminotransferase (SPTc), EC 2.6.1.51
   Pyruvate + L-Serine <=> L-Alanine + Hydroxypyruvate  (cytosol)
   Genes: WP_088648765.1 or WP_088650945.1

Oxidoreduction of electron transfer metabolites
1. Succinyl-coA reductase (NADPH) (SSCOARy), EC 1.2.1.76
   H+ + Nicotinamide adenine dinucleotide phosphate - reduced + Succinyl-CoA <=> Coenzyme A + Nicotinamide adenine dinucleotide phosphate + Succinic semialdehyde  (cytosol)
   Genes: WP_088649161.1

SUCC transport
1. Succinate transport via ABC system (SUCCabc)
   ATP [cytosol] + H2O [cytosol] + Succinate [extracellular space] => ADP [cytosol] + H+ [cytosol] + Phosphate [cytosol] + Succinate [cytosol]
   Genes: WP_088650155.1

Cofactor and Prosthetic Group Metabolism
1. Hydrogen peroxide reductase (thioredoxin) (THIORDXi), EC 1.11.1.16
   Hydrogen peroxide + Reduced thioredoxin => 2 H2O + Oxidized thioredoxin  (cytosol)
   Genes: WP_088648858.1 or (WP_088648112.1 and WP_088648976.1) or (WP_088648112.1 and WP_088650309.1)

Pyrimidine metabolism
1. Thymidylate synthase (FAD dependent) (TMDS3), EC 2.1.1.148
   DUMP + H+ + 5,10-Methylenetetrahydrofolate + Nicotinamide adenine dinucleotide phosphate - reduced => DTMP + Nicotinamide adenine dinucleotide phosphate + 5,6,7,8-Tetrahydrofolate  (cytosol)
   Genes: WP_088650868.1

Thiamine metabolism
1. Thiaminase (TMN), EC 3.5.99.2
   H2O + Thiamin => 4-Amino-5-hydroxymethyl-2-methylpyrimidine + 4-Methyl-5-(2-hydroxyethyl)-thiazole + H+  (cytosol)
   Genes: WP_088651500.1

Tryptophan metabolism
1. Tryptophan transaminase (TRPTA), EC 2.6.1.27
   2-Oxoglutarate + L-Tryptophan <=> L-Glutamate + Indolepyruvate  (cytosol)
   Genes: WP_088648342.1 or WP_088649173.1 or WP_088649440.1 or WP_088649752.1 or WP_088650124.1

UREA CYCLE
1. Urease (UREA), EC 3.5.1.5
   2 H+ + H2O + Urea => CO2 + 2 Ammonium  (cytosol)
   Genes: WP_088652366.1 and WP_088652370.1 and WP_088652371.1

Transport, ABC system
1. Urea transport via ABC system (periplasm) (UREAabcpp)
   ATP [cytosol] + H2O [cytosol] + Urea [periplasm] => ADP [cytosol] + H+ [cytosol] + Phosphate [cytosol] + Urea [cytosol]
   Genes: WP_088647928.1 and WP_088651923.1 and WP_088651925.1 and WP_088651926.1 and WP_088651927.1